Organism: Dichomitus squalens. Proteins placed by automatic annotation (unreviewed entries).

Sub-pathway: phosphatidylethanolamine from CDP-diacylglycerol
Step 2 of 2: phosphatidylserine decarboxylase (EC 4.1.1.65). Genes: PSD1 (BD310DRAFT_931843, A0A4V2K7H3), PSD2 (BD310DRAFT_839076, A0A4V2K9T7)
  a 1,2-diacyl-sn-glycero-3-phospho-L-serine + H(+) = a 1,2-diacyl-sn-glycero-3-phosphoethanolamine + CO2 [RHEA:20828]

Not placed at a step:
Other members. Genes: BD310DRAFT_935410 (A0A4Q9NS88), BD310DRAFT_1043180 (A0A4Q9PBU0)

Pathway: phosphatidylethanolamine biosynthesis (phospholipid metabolism) in Dichomitus squalens.
